TCA cycle, glyoxylate bypass in Thalassolituus oleivorans MIL-1

Genome GCF_000355675.1 (Gammaproteobacteria); 2 of 2 orthologous groups present.

- AceA, Isocitrate lyase (COG2224; EC 4.1.3.1): TOL_RS11700 (WP_015487544.1, 533 aa)
- AceB, Malate synthase (COG2225; EC 2.3.3.9): TOL_RS09130 (WP_015487033.1, 725 aa)
